ALYREF: predicted functional interactions
Reactome functional interaction network. Organism: Homo sapiens.

- ALYREF has a predicted functional interaction (classifier score) with C1QBP (0.94), DDX21 (0.88), PABPC1 (0.95), PHB1 (0.92), PRMT1 (0.95), RRP1B (0.88), SART3 (0.93), SFPQ (0.92), SRPK1 (0.92), SYNCRIP (0.88), THRAP3 (0.88), XPO1 (0.92), ZC3H13 (0.88).